Ethanolamine degradation in Burkholderia mallei ATCC 23344

Class: Amine and polyamine degradation. Proteins placed by automatic annotation (unreviewed entries).

Member: ethanolamine ammonia-lyase (EC 4.3.1.7). Genes: eutC (BMA2984, A0A0H2WFC6), eutB (BMA2983, A0A0H2WGX9)
  ethanolamine = acetaldehyde + NH4(+) [RHEA:15313]
